One subsystem of Gut microbiome atlas model msp_2010, a genome-scale metabolic model of unclassified Anaeroplasmataceae (metagenomic species pangenome msp_2010): 4 reactions.
The model file names no subsystems; reactions are grouped by the subsystem or pathway that their identifiers have in BiGG, VMH, KEGG or MetaCyc, so a group may be only a fragment of its pathway.

- H2O + Taurocholate ⇌ Taurine + Cholate in the cytosol. Taurocholate amidohydrolase (EC 3.5.1.24), no gene assigned.
- H2O + Taurochenodeoxycholate ⇌ Taurine + Chenodiol in the cytosol. chenodeoxycholoyltaurine amidohydrolase (EC 3.5.1.24, 3.5.1.74), no gene assigned.
- H2O + Glycochenodeoxycholate ⇌ Glycine + Chenodiol in the cytosol. Glycochenodeoxycholate amidohydrolase (EC 3.5.1.24), no gene assigned.
- H2O + Glycocholate ⇌ Glycine + Cholate in the cytosol. Glycocholate amidohydrolase (EC 3.5.1.24), no gene assigned.

Subsystem: Primary bile acid biosynthesis